Nitrogen metabolism - Glutamicibacter ectropisis
KEGG pathway gey00910
Organism: Glutamicibacter ectropisis (Prokaryotes > Bacteria > Actinomycetota > Glutamicibacter)
Genes are placed on KEGG's reference pathway by orthology. The organism may not use every step.
Only part of this genome's gene assignments is listed here.
Class: Metabolism > Energy metabolism

Reactions:
* Nitrite => Nitric oxide. Nitric oxide + H2O + Ferricytochrome c <=> Nitrite + Ferrocytochrome c + H+ (R00783, EC 1.7.2.1). Catalysed by nitrite reductase (NO-forming): QMQ05_10340.
* Nitrite => Nitric oxide. Nitric oxide + H2O + Oxidized azurin <=> Nitrite + Reduced azurin + H+ (R00785, EC 1.7.2.1). Catalysed by nitrite reductase (NO-forming): QMQ05_10340.
* Nitrite => Ammonia. Ammonia + 3 NAD+ + 2 H2O <=> Nitrite + 3 NADH + 3 H+ (R00787, EC 1.7.1.15). Catalysed by nitrite reductase (NADH) large subunit: nirB (QMQ05_14455); nitrite reductase (NADH) small subunit: nirD (QMQ05_14450).
* Ammonia => L-Glutamine. ATP + L-Glutamate + Ammonia <=> ADP + Orthophosphate + L-Glutamine (R00253, EC 6.3.1.2). Catalysed by glutamine synthetase: glnA (QMQ05_10060), glnA (QMQ05_10080).
* L-Glutamate <=> Ammonia. L-Glutamate + NAD+ + H2O <=> 2-Oxoglutarate + Ammonia + NADH + H+ (R00243, EC 1.4.1.2). Catalysed by glutamate dehydrogenase: QMQ05_10240.
* L-Glutamate <=> Ammonia. L-Glutamate + NADP+ + H2O <=> 2-Oxoglutarate + Ammonia + NADPH + H+ (R00248, EC 1.4.1.13, 1.4.1.4). Catalysed by glutamate dehydrogenase (NADP+): gdhA (QMQ05_12220); glutamate synthase (NADPH) large chain: gltB (QMQ05_09585).
* L-Glutamine => L-Glutamate. 2 L-Glutamate + NADP+ <=> L-Glutamine + 2-Oxoglutarate + NADPH + H+ (R00114, EC 1.4.1.13). Catalysed by glutamate synthase (NADPH) large chain: gltB.
* CO2 => HCO3-. HCO3- + H+ <=> CO2 + H2O (R10092, EC 4.2.1.1). Catalysed by carbonic anhydrase: QMQ05_03675, QMQ05_15775.
